A KEGG organism pathway
Organism: Adhaeretor mobilis (Prokaryotes > Bacteria > Planctomycetota > Adhaeretor)
Derived from the reference map by orthology, which does not show that the pathway is active here.

[Reaction sequence 1]
(1) Pyruvate + Thiamin diphosphate => 2-(alpha-Hydroxyethyl)thiamine diphosphate. Pyruvate + Thiamin diphosphate <=> 2-(alpha-Hydroxyethyl)thiamine diphosphate + CO2 (R00014, EC 1.2.4.1). Catalysed by pyruvate dehydrogenase E1 component: aceE (HG15A2_47340).
(2) 2-(alpha-Hydroxyethyl)thiamine diphosphate + Enzyme N6-(lipoyl)lysine <=> [Dihydrolipoyllysine-residue acetyltransferase] S-acetyldihydrolipoyllysine + Thiamin diphosphate (R03270, EC 1.2.4.1). Catalysed by pyruvate dehydrogenase E1 component: aceE.
(3) [Dihydrolipoyllysine-residue acetyltransferase] S-acetyldihydrolipoyllysine <=> Acetyl-CoA + Enzyme N6-(dihydrolipoyl)lysine. Acetyl-CoA + Enzyme N6-(dihydrolipoyl)lysine <=> CoA + [Dihydrolipoyllysine-residue acetyltransferase] S-acetyldihydrolipoyllysine (R02569, EC 2.3.1.12). Catalysed by pyruvate dehydrogenase E2 component (dihydrolipoyllysine-residue acetyltransferase): pdhC (HG15A2_47360).
- Alternative to steps 1-3: Pyruvate => Acetyl-CoA. Pyruvate + CoA + NAD+ <=> Acetyl-CoA + CO2 + NADH + H+ (R00209, EC 1.2.1.104). Catalysed by pyruvate dehydrogenase E1 component: aceE; dihydrolipoyl dehydrogenase: lpdA (HG15A2_47320); pyruvate dehydrogenase E2 component (dihydrolipoyllysine-residue acetyltransferase): pdhC. Alternatively: 2 Reduced ferredoxin + Acetyl-CoA + CO2 + 2 H+ <=> 2 Oxidized ferredoxin + Pyruvate + CoA (R01196, EC 1.2.7.11). Catalysed by 2-oxoglutarate/2-oxoacid ferredoxin oxidoreductase subunit alpha: korA (HG15A2_05940); 2-oxoglutarate/2-oxoacid ferredoxin oxidoreductase subunit beta: korB (HG15A2_05930).
(4) Enzyme N6-(dihydrolipoyl)lysine <=> Enzyme N6-(lipoyl)lysine. Enzyme N6-(dihydrolipoyl)lysine + NAD+ <=> Enzyme N6-(lipoyl)lysine + NADH + H+ (R07618, EC 1.8.1.4). Catalysed by dihydrolipoyl dehydrogenase: lpdA.

[Reaction sequence 2]
(1) Phosphoenolpyruvate + CO2 => Oxaloacetate. Orthophosphate + Oxaloacetate <=> H2O + Phosphoenolpyruvate + CO2 (R00345, EC 4.1.1.31). Catalysed by phosphoenolpyruvate carboxylase: ppc (HG15A2_46660).
(2) Oxaloacetate <=> (S)-Malate. (S)-Malate + NAD+ <=> Oxaloacetate + NADH + H+ (R00342, EC 1.1.1.37). Catalysed by malate dehydrogenase: mdh (HG15A2_33980).

[Further reactions]
- Pyruvate <=> Phosphoenolpyruvate. ATP + Pyruvate + Orthophosphate <=> AMP + Phosphoenolpyruvate + Diphosphate (R00206, EC 2.7.9.1). Catalysed by pyruvate, orthophosphate dikinase: ppdK (HG15A2_10940).
- Phosphoenolpyruvate => Pyruvate. ATP + Pyruvate <=> ADP + Phosphoenolpyruvate (R00200, EC 2.7.1.40). Catalysed by pyruvate kinase: pyk_1 (HG15A2_08730), pyk_2 (HG15A2_38370).
- Acetyl phosphate => Acetate. Acetyl phosphate + H2O <=> Acetate + Orthophosphate (R00317, EC 3.6.1.7). Catalysed by acylphosphatase: yccX (HG15A2_17240).
- Acetate <=> Acetyl adenylate. ATP + Acetate <=> Diphosphate + Acetyl adenylate (R00316, EC 6.2.1.1). Catalysed by acetyl-CoA synthetase: acsA (HG15A2_11930).
- Acetyl adenylate <=> Acetyl-CoA. Acetyl adenylate + CoA <=> AMP + Acetyl-CoA (R00236, EC 6.2.1.1). Catalysed by acetyl-CoA synthetase: acsA.
- (S)-Malate <=> Pyruvate. (S)-Malate + NAD+ <=> Pyruvate + CO2 + NADH + H+ (R00214, EC 1.1.1.38). Catalysed by malate dehydrogenase (oxaloacetate-decarboxylating): HG15A2_40760.
- Pyruvate => Oxaloacetate. ATP + Pyruvate + HCO3- <=> ADP + Orthophosphate + Oxaloacetate (R00344, EC 6.4.1.1). Catalysed by pyruvate carboxylase: cfiB (HG15A2_04810).
- Acetyl-CoA => Malonyl-CoA. ATP + Acetyl-CoA + HCO3- <=> ADP + Orthophosphate + Malonyl-CoA (R00742, EC 6.4.1.2). Catalysed by acetyl-CoA carboxylase, biotin carboxylase subunit: accC (HG15A2_32000); acetyl-CoA carboxylase carboxyl transferase subunit alpha: accA (HG15A2_38850); acetyl-CoA carboxylase carboxyl transferase subunit beta: accD (HG15A2_07170); acetyl-CoA carboxylase biotin carboxyl carrier protein: accB (HG15A2_31990).
- Acetyl-CoA => alpha-Isopropylmalate. alpha-Isopropylmalate + CoA <=> Acetyl-CoA + 3-Methyl-2-oxobutanoic acid + H2O (R01213, EC 2.3.3.13). Catalysed by 2-isopropylmalate synthase: leuA_1 (HG15A2_10780), leuA_2 (HG15A2_14110).
- (R)-Lactate <=> Pyruvate. (R)-Lactate + NAD+ <=> Pyruvate + NADH + H+ (R00704, EC 1.1.1.28). Catalysed by D-lactate dehydrogenase: ldhA (HG15A2_00080).
- Oxaloacetate <=> Phosphoenolpyruvate. ATP + Oxaloacetate <=> ADP + Phosphoenolpyruvate + CO2 (R00341, EC 4.1.1.49). Catalysed by phosphoenolpyruvate carboxykinase (ATP): pckA (HG15A2_08700).
- Phosphoenolpyruvate => Pyruvate. Nucleoside triphosphate + Pyruvate <=> NDP + Phosphoenolpyruvate (R02320, EC 2.7.1.40). Catalysed by pyruvate kinase: pyk_1, pyk_2.
- (S)-Malate <=> Fumarate. (S)-Malate <=> Fumarate + H2O (R01082, EC 4.2.1.2). Catalysed by fumarate hydratase, class II: fumC (HG15A2_02410).
- Acetaldehyde <=> Acetate. Acetaldehyde + NAD+ + H2O <=> Acetate + NADH + H+ (R00710, EC 1.2.1.3). Catalysed by aldehyde dehydrogenase (NAD+): puuC (HG15A2_19410).
- (R)-S-Lactoylglutathione => (R)-Lactate. (R)-S-Lactoylglutathione + H2O <=> Glutathione + (R)-Lactate (R01736, EC 3.1.2.6). Catalysed by hydroxyacylglutathione hydrolase: baeB_2 (HG15A2_45190), HG15A2_17130, baeB_1 (HG15A2_28120), blh (HG15A2_35980).
- (R)-S-Lactoylglutathione <=> Methylglyoxal. (R)-S-Lactoylglutathione <=> Glutathione + Methylglyoxal (R02530, EC 4.4.1.5). Catalysed by lactoylglutathione lyase: HG15A2_34700.

This pathway is Pyruvate metabolism - Adhaeretor mobilis.
KEGG pathway amob00620
Class: Metabolism > Carbohydrate metabolism

[Modules complete in this genome]
- CAM (Crassulacean acid metabolism), dark (M00168)
- Pyruvate oxidation, pyruvate => acetyl-CoA (M00307)
